Pathway: Peptidoglycan biosynthesis - Aquitalea magnusonii
KEGG pathway amah00550
Organism: Aquitalea magnusonii (Prokaryotes > Bacteria > Betaproteobacteria > Aquitalea)
The steps and any description are KEGG's general ones. This genome's genes are matched to them by orthology.
Class: Metabolism > Glycan biosynthesis and metabolism

[Reactions]
UDP-N-acetyl-alpha-D-glucosamine => UDP-N-acetyl-3-(1-carboxyvinyl)-D-glucosamine. Phosphoenolpyruvate + UDP-N-acetyl-alpha-D-glucosamine <=> UDP-N-acetyl-3-(1-carboxyvinyl)-D-glucosamine + Orthophosphate (R00660, EC 2.5.1.7). Catalysed by UDP-N-acetylglucosamine 1-carboxyvinyltransferase: DLM_4481.
UDP-N-acetyl-3-(1-carboxyvinyl)-D-glucosamine => UDP-N-acetylmuramate. UDP-N-acetylmuramate + NAD+ <=> UDP-N-acetyl-3-(1-carboxyvinyl)-D-glucosamine + NADH + H+ (R03191, EC 1.3.1.98). Catalysed by UDP-N-acetylmuramate dehydrogenase: DLM_0646.
UDP-N-acetylmuramate => UDP-N-acetylmuramoyl-L-alanine. ATP + UDP-N-acetylmuramate + L-Alanine <=> ADP + Orthophosphate + UDP-N-acetylmuramoyl-L-alanine (R03193, EC 6.3.2.8). Catalysed by UDP-N-acetylmuramate--alanine ligase: DLM_4197.
UDP-N-acetylmuramoyl-L-alanine => UDP-N-acetylmuramoyl-L-alanyl-D-glutamate. ATP + UDP-N-acetylmuramoyl-L-alanine + D-Glutamate <=> ADP + Orthophosphate + UDP-N-acetylmuramoyl-L-alanyl-D-glutamate (R02783, EC 6.3.2.9). Catalysed by UDP-N-acetylmuramoylalanine--D-glutamate ligase: DLM_4194.
UDP-N-acetylmuramoyl-L-alanyl-gamma-D-glutamyl-L-lysine + D-Alanyl-D-alanine => UDPMurNAc(oyl-L-Ala-D-gamma-Glu-L-Lys-D-Ala-D-Ala). ATP + UDP-N-acetylmuramoyl-L-alanyl-gamma-D-glutamyl-L-lysine + D-Alanyl-D-alanine <=> ADP + Orthophosphate + UDPMurNAc(oyl-L-Ala-D-gamma-Glu-L-Lys-D-Ala-D-Ala) (R04573, EC 6.3.2.10). Catalysed by UDP-N-acetylmuramoyl-tripeptide--D-alanyl-D-alanine ligase: DLM_4192.
UDPMurNAc(oyl-L-Ala-D-gamma-Glu-L-Lys-D-Ala-D-Ala) + di-trans,poly-cis-Undecaprenyl phosphate => MurAc(oyl-L-Ala-D-gamma-Glu-L-Lys-D-Ala-D-Ala)-diphospho-undecaprenol. UDPMurNAc(oyl-L-Ala-D-gamma-Glu-L-Lys-D-Ala-D-Ala) + di-trans,poly-cis-Undecaprenyl phosphate <=> UMP + MurAc(oyl-L-Ala-D-gamma-Glu-L-Lys-D-Ala-D-Ala)-diphospho-undecaprenol (R05629, EC 2.7.8.13). Catalysed by phospho-N-acetylmuramoyl-pentapeptide-transferase: DLM_4193.
MurAc(oyl-L-Ala-D-gamma-Glu-L-Lys-D-Ala-D-Ala)-diphospho-undecaprenol => Undecaprenyl-diphospho-N-acetylmuramoyl-(N-acetylglucosamine)-L-alanyl-gamma-D-glutamyl-L-lysyl-D-alanyl-D-alanine. MurAc(oyl-L-Ala-D-gamma-Glu-L-Lys-D-Ala-D-Ala)-diphospho-undecaprenol + UDP-N-acetyl-alpha-D-glucosamine <=> Undecaprenyl-diphospho-N-acetylmuramoyl-(N-acetylglucosamine)-L-alanyl-gamma-D-glutamyl-L-lysyl-D-alanyl-D-alanine + UDP (R05662, EC 2.4.1.227). Catalysed by UDP-N-acetylglucosamine--N-acetylmuramyl-(pentapeptide) pyrophosphoryl-undecaprenol N-acetylglucosamine transferase: DLM_4196.
UDP-N-acetylmuramoyl-L-alanyl-D-glutamate => UDP-N-acetylmuramoyl-L-alanyl-gamma-D-glutamyl-meso-2,6-diaminopimelate. ATP + UDP-N-acetylmuramoyl-L-alanyl-D-glutamate + meso-2,6-Diaminoheptanedioate <=> ADP + Orthophosphate + UDP-N-acetylmuramoyl-L-alanyl-gamma-D-glutamyl-meso-2,6-diaminopimelate (R02788, EC 6.3.2.13). Catalysed by UDP-N-acetylmuramoyl-L-alanyl-D-glutamate--2,6-diaminopimelate ligase: DLM_4191.
UDP-N-acetylmuramoyl-L-alanyl-gamma-D-glutamyl-meso-2,6-diaminopimelate + D-Alanyl-D-alanine => UDP-N-acetylmuramoyl-L-alanyl-D-glutamyl-6-carboxy-L-lysyl-D-alanyl-D-alanine. ATP + UDP-N-acetylmuramoyl-L-alanyl-gamma-D-glutamyl-meso-2,6-diaminopimelate + D-Alanyl-D-alanine <=> ADP + Orthophosphate + UDP-N-acetylmuramoyl-L-alanyl-D-glutamyl-6-carboxy-L-lysyl-D-alanyl-D-alanine (R04617, EC 6.3.2.10). Catalysed by UDP-N-acetylmuramoyl-tripeptide--D-alanyl-D-alanine ligase: DLM_4192.
UDP-N-acetylmuramoyl-L-alanyl-D-glutamyl-6-carboxy-L-lysyl-D-alanyl-D-alanine + di-trans,poly-cis-Undecaprenyl phosphate => Undecaprenyl-diphospho-N-acetylmuramoyl-L-alanyl-D-glutamyl-meso-2,6-diaminopimeloyl-D-alanyl-D-alanine. UDP-N-acetylmuramoyl-L-alanyl-D-glutamyl-6-carboxy-L-lysyl-D-alanyl-D-alanine + di-trans,poly-cis-Undecaprenyl phosphate <=> UMP + Undecaprenyl-diphospho-N-acetylmuramoyl-L-alanyl-D-glutamyl-meso-2,6-diaminopimeloyl-D-alanyl-D-alanine (R05630, EC 2.7.8.13). Catalysed by phospho-N-acetylmuramoyl-pentapeptide-transferase: DLM_4193.
Undecaprenyl-diphospho-N-acetylmuramoyl-L-alanyl-D-glutamyl-meso-2,6-diaminopimeloyl-D-alanyl-D-alanine => Undecaprenyl-diphospho-N-acetylmuramoyl-(N-acetylglucosamine)-L-alanyl-D-glutamyl-meso-2,6-diaminopimeloyl-D-alanyl-D-alanine. Undecaprenyl-diphospho-N-acetylmuramoyl-L-alanyl-D-glutamyl-meso-2,6-diaminopimeloyl-D-alanyl-D-alanine + UDP-N-acetyl-alpha-D-glucosamine <=> Undecaprenyl-diphospho-N-acetylmuramoyl-(N-acetylglucosamine)-L-alanyl-D-glutamyl-meso-2,6-diaminopimeloyl-D-alanyl-D-alanine + UDP (R05032, EC 2.4.1.227). Catalysed by UDP-N-acetylglucosamine--N-acetylmuramyl-(pentapeptide) pyrophosphoryl-undecaprenol N-acetylglucosamine transferase: DLM_4196.
UDP-N-acetyl-3-(1-carboxyvinyl)-D-glucosamine => UDP-N-acetylmuramate. UDP-N-acetylmuramate + NADP+ <=> UDP-N-acetyl-3-(1-carboxyvinyl)-D-glucosamine + NADPH + H+ (R03192, EC 1.3.1.98). Catalysed by UDP-N-acetylmuramate dehydrogenase: DLM_0646.
D-Alanine <=> D-Alanyl-D-alanine. ATP + 2 D-Alanine <=> ADP + Orthophosphate + D-Alanyl-D-alanine (R01150, EC 6.3.2.4). Catalysed by D-alanine-D-alanine ligase: DLM_4198.
trans,trans-Farnesyl diphosphate => di-trans,poly-cis-Undecaprenyl diphosphate. trans,trans-Farnesyl diphosphate + 8 Isopentenyl diphosphate <=> di-trans,poly-cis-Undecaprenyl diphosphate + 8 Diphosphate (R06447, EC 2.5.1.31). Catalysed by undecaprenyl diphosphate synthase: DLM_1972.
di-trans,poly-cis-Undecaprenyl diphosphate => di-trans,poly-cis-Undecaprenyl phosphate. di-trans,poly-cis-Undecaprenyl diphosphate + H2O <=> di-trans,poly-cis-Undecaprenyl phosphate + Orthophosphate (R05627, EC 3.6.1.27). Catalysed by undecaprenyl-diphosphatase: DLM_3930; undecaprenyl-diphosphatase: DLM_0825.

[Other genes on the map]
DLM_3077: monofunctional biosynthetic peptidoglycan transglycosylase [K03814; EC 2.4.99.28]
DLM_3528: multimodular transpeptidase-transglycosylase [K05366; EC 2.4.99.28, 3.4.16.4]
DLM_4179: penicillin-binding protein 2 [K05515; EC 3.4.16.4]
DLM_4190: cell division protein FtsI [K03587; EC 3.4.16.4]
DLM_1732: D-alanyl-D-alanine carboxypeptidase [K07258; EC 3.4.16.4]
DLM_0157: D-alanyl-D-alanine carboxypeptidase [K07259; EC 3.4.16.4, 3.4.21.-]
